A KEGG organism pathway
Organism: Poriferisphaera corsica (Prokaryotes > Bacteria > Planctomycetota > Poriferisphaera)
The steps and any description are KEGG's general ones. This genome's genes are matched to them by orthology.

Interactions and regulation (reference wiring, genes placed by orthology)
- Key: -> activation, -| inhibition, => induced expression, =| repressed expression, --- binding, -+- dissociation, ..> indirect effect, -/- lost interaction, ... state change.
- Orthophosphate is linked to the complex of pstB + pstA_1 + pstA_2 + pstS (relation type not given)
- Lipopolysaccharide is linked to the complex of tagH + tagG (relation type not given)
- Fe3+ is linked to the complex of phnU/KS4_04020 [afuB] + futA1/pgtC (relation type not given)
- Lipoprotein is linked to the complex of KS4_06480 [lolD] + lolE (relation type not given)
- Lipopolysaccharide is linked to the complex of lptB + KS4_22040 [lptG] + KS4_22050 [lptF] (relation type not given)
- Maltose/Maltodextrin is linked to sugC (relation type not given)
- Galactose oligosaccharide/Cyclomaltodextrin/Maltodextrin is linked to sugC (relation type not given)
- Melibiose/Raffinose/Isomaltotriose is linked to sugC (relation type not given)
- Mannitol/D-Sorbitol is linked to sugC (relation type not given)
- Sucrose/Maltose/alpha,alpha-Trehalose is linked to sugC (relation type not given)
- Oligopeptide is linked to the complex of dppC_2 + oppB + oppA_1/oppA_2 (relation type not given)
- Cellobiose is linked to sugC (relation type not given)
- alpha-1,5-L-Arabinobiose/alpha-1,5-L-Arabinotriose/alpha-1,5-L-Arabinotetraose is linked to sugC (relation type not given)
- Chitobiose is linked to sugC (relation type not given)
- Phospholipid is linked to the complex of mlaF + mlaE + KS4_25430 [mlaD] (relation type not given)
- D-Glucose/D-Mannose is linked to sugC (relation type not given)
- AI-2/D-Ribose/D-Xylose is linked to the complex of mglA + rbsC + alsB (relation type not given)

Genes
- futA1 (KS4_04010): Iron uptake protein A1 precursor [K02012]
- pgtC (KS4_20450): Phosphoglycerate transport regulatory protein PgtC precursor [K02012]
- KS4_04020: hypothetical protein [K02011]
- phnU (KS4_24040): Putative 2-aminoethylphosphonate transport system permease protein PhnU [K02011]
- sugC (KS4_29810): Trehalose import ATP-binding protein SugC [K10112; EC 7.5.2.-]
- KS4_25430: mce related protein [K02067]
- mlaE (KS4_16530): ABC transport permease subunit MlaE [K02066]
- mlaF (KS4_25440): putative phospholipid import ATP-binding protein MlaF [K02065]
- alsB (KS4_14250): D-allose-binding periplasmic protein precursor [K10439]
- rbsC (KS4_14270): Ribose transport system permease protein RbsC [K10440]
- mglA (KS4_14260): Galactose/methyl galactoside import ATP-binding protein MglA [K10441; EC 7.5.2.7]
- pstS (KS4_08390): Phosphate-binding protein PstS precursor [K02040]
- pstA_2 (KS4_08380): Phosphate transport system permease protein PstA [K02037]
- pstA_1 (KS4_08370): Phosphate transport system permease protein PstA [K02038]
- pstB (KS4_08360): Phosphate import ATP-binding protein PstB [K02036; EC 7.3.2.1]
- oppA_1 (KS4_36370): Oligopeptide-binding protein OppA precursor [K15580]
- oppA_2 (KS4_36400): Oligopeptide-binding protein OppA precursor [K15580]
- oppB (KS4_36440): Oligopeptide transport system permease protein OppB [K15581]
- dppC_2 (KS4_27550): Dipeptide transport system permease protein DppC [K15582]
- tagG (KS4_25200): Teichoic acid translocation permease protein TagG [K09690]
- tagH (KS4_25210): Teichoic acids export ATP-binding protein TagH [K09691; EC 7.5.2.14]
- lolE (KS4_06490): Lipoprotein-releasing system transmembrane protein LolE [K09808]
- KS4_06480: P-loop containing nucleoside triphosphate hydrolase [K09810; EC 7.6.2.-]
- KS4_22050: putative permease YjgP/YjgQ family protein [K07091]
- KS4_22040: putative permease YjgP/YjgQ family protein [K11720]
- lptB (KS4_04140): Lipopolysaccharide export system ATP-binding protein LptB [K06861; EC 7.5.2.5]
- msbA (KS4_21790): Lipid A export ATP-binding/permease protein MsbA [K11085; EC 7.5.2.6]

The pathway described above: ABC transporters - Poriferisphaera corsica
KEGG pathway pcor02010
Class: Environmental Information Processing > Membrane transport

The ATP-binding cassette (ABC) transporters form one of the largest known protein families, and are widespread in bacteria, archaea, and eukaryotes. They couple ATP hydrolysis to active transport of a wide variety of substrates such as ions, sugars, lipids, sterols, peptides, proteins, and drugs. The structure of a prokaryotic ABC transporter usually consists of three components; typically two integral membrane proteins each having six transmembrane segments, two peripheral proteins that bind and hydrolyze ATP, and a periplasmic (or lipoprotein) substrate-binding protein. Many of the genes for the three components form operons as in fact observed in many bacterial and archaeal genomes. On the other hand, in a typical eukaryotic ABC transporter, the membrane spanning protein and the ATP-binding protein are fused, forming a multi-domain protein with the membrane-spanning domain (MSD) and the nucleotide-binding domain (NBD).
